A KEGG organism pathway
Organism: Kluyveromyces marxianus (Eukaryotes > Fungi > Ascomycetes > Saccharomycetes)
Projected from a reference pathway through KEGG orthologs, so not all of it need apply to this organism.

Reaction sequence 1
1) Glycine => 5-Aminolevulinate. Succinyl-CoA + Glycine <=> 5-Aminolevulinate + CoA + CO2 (R00830, EC 2.3.1.37). Catalysed by 5-aminolevulinate synthase: HEM1 (KLMA_30530).
2) 5-Aminolevulinate => Porphobilinogen. 2 5-Aminolevulinate <=> Porphobilinogen + 2 H2O (R00036, EC 4.2.1.24). Catalysed by porphobilinogen synthase: HEM2 (KLMA_20290).
3) Porphobilinogen => Hydroxymethylbilane. 4 Porphobilinogen + H2O <=> Hydroxymethylbilane + 4 Ammonia (R00084, EC 2.5.1.61). Catalysed by hydroxymethylbilane synthase: HEM3 (KLMA_30526).
4) Hydroxymethylbilane => Uroporphyrinogen III. Hydroxymethylbilane <=> Uroporphyrinogen III + H2O (R03165, EC 4.2.1.75). Catalysed by uroporphyrinogen-III synthase: HEM4 (KLMA_10316).
5) Uroporphyrinogen III => Coproporphyrinogen III. Uroporphyrinogen III <=> Coproporphyrinogen III + 4 CO2 (R03197, EC 4.1.1.37). Catalysed by uroporphyrinogen decarboxylase: HEM12 (KLMA_20181).
6) Coproporphyrinogen III => Protoporphyrinogen IX. Coproporphyrinogen III + Oxygen <=> Protoporphyrinogen IX + 2 CO2 + 2 H2O (R03220, EC 1.3.3.3). Catalysed by coproporphyrinogen III oxidase: HEM13 (KLMA_40115).
7) Protoporphyrinogen IX => Protoporphyrin. Protoporphyrinogen IX + 3 Oxygen <=> Protoporphyrin + 3 Hydrogen peroxide (R03222, EC 1.3.3.4). Catalysed by protoporphyrinogen/coproporphyrinogen III oxidase: HEM14 (KLMA_70313).
8) Protoporphyrin => Heme. Protoporphyrin + Fe2+ <=> Heme + 2 H+ (R00310, EC 4.98.1.1). Catalysed by protoporphyrin/coproporphyrin ferrochelatase: HEM15 (KLMA_40178).

Reaction sequence 2 (genes listed for only part of it)
1) L-Glutamyl-tRNA(Glu) => (S)-4-Amino-5-oxopentanoate. Reaction R04109. No gene is listed for this step.
2) (S)-4-Amino-5-oxopentanoate => 5-Aminolevulinate. Reaction R02272. No gene is listed for this step.
3) 5-Aminolevulinate => Porphobilinogen. Reaction R00036 (HEM2), as in step 2 of reaction sequence 1.
4) Porphobilinogen => Hydroxymethylbilane. Reaction R00084 (HEM3), as in step 3 of reaction sequence 1.
5) Hydroxymethylbilane => Uroporphyrinogen III. Reaction R03165 (HEM4), as in step 4 of reaction sequence 1.
6) Uroporphyrinogen III => Precorrin 2. 2 S-Adenosyl-L-methionine + Uroporphyrinogen III <=> 2 S-Adenosyl-L-homocysteine + Precorrin 2 (R03194, EC 2.1.1.107). Catalysed by uroporphyrin-III C-methyltransferase: MET1 (KLMA_30250).
7) Precorrin 2 => Sirohydrochlorin. Precorrin 2 + NAD+ <=> Sirohydrochlorin + NADH + H+ (R03947, EC 1.3.1.76). Catalysed by precorrin-2 dehydrogenase / sirohydrochlorin ferrochelatase: MET8 (KLMA_10243).
8) Sirohydrochlorin => Siroheme. Siroheme + 2 H+ <=> Fe2+ + Sirohydrochlorin (R02864, EC 4.99.1.4). Catalysed by precorrin-2 dehydrogenase / sirohydrochlorin ferrochelatase: MET8.

Reaction sequence 3 (genes listed for only part of it)
1) L-Glutamyl-tRNA(Glu) => (S)-4-Amino-5-oxopentanoate. Reaction R04109. No gene is listed for this step.
2) (S)-4-Amino-5-oxopentanoate => 5-Aminolevulinate. Reaction R02272. No gene is listed for this step.
3) 5-Aminolevulinate => Porphobilinogen. Reaction R00036 (HEM2), as in step 2 of reaction sequence 1.
4) Porphobilinogen => Hydroxymethylbilane. Reaction R00084 (HEM3), as in step 3 of reaction sequence 1.
5) Hydroxymethylbilane => Uroporphyrinogen III. Reaction R03165 (HEM4), as in step 4 of reaction sequence 1.
6) Uroporphyrinogen III => Coproporphyrinogen III. Reaction R03197 (HEM12), as in step 5 of reaction sequence 1.
7) Coproporphyrinogen III => Coproporphyrin III. Coproporphyrinogen III + 3 Oxygen <=> Coproporphyrin III + 3 Hydrogen peroxide (R04178, EC 1.3.3.15). Catalysed by protoporphyrinogen/coproporphyrinogen III oxidase: HEM14.
8) Coproporphyrin III => Fe-coproporphyrin III. Fe-coproporphyrin III + 2 H+ <=> Coproporphyrin III + Fe2+ (R11329, EC 4.99.1.9). Catalysed by protoporphyrin/coproporphyrin ferrochelatase: HEM15.
9) Fe-coproporphyrin III => Heme. Reaction R11522. No gene is listed for this step.

Further reactions
  L-Glutamate => L-Glutamyl-tRNA(Glu). tRNA(Glu) + L-Glutamate + ATP <=> L-Glutamyl-tRNA(Glu) + Diphosphate + AMP (R05578, EC 6.1.1.17). Catalysed by glutamyl-tRNA synthetase: MSE1 (KLMA_20351), GUS1 (KLMA_30709).
  Uroporphyrinogen I => Coproporphyrinogen I. Uroporphyrinogen I <=> Coproporphyrinogen I + 4 CO2 (R04972, EC 4.1.1.37). Catalysed by uroporphyrinogen decarboxylase: HEM12.
  Fe2+ => Fe3+. Oxygen + 4 Fe2+ + 4 H+ <=> 4 Fe3+ + 2 H2O (R00078, EC 1.16.3.1). Catalysed by frataxin: YFH1 (KLMA_80109).
  Heme => Cytochrome c. Cytochrome c <=> Apocytochrome c + Heme (R02480, EC 4.4.1.17). Catalysed by cytochrome c heme-lyase: CYT2 (KLMA_60164), CYC3 (KLMA_80238).
  Heme => Heme O. Heme + H2O + trans,trans-Farnesyl diphosphate <=> Heme O + Diphosphate (R07411, EC 2.5.1.141). Catalysed by heme o synthase: COX10 (KLMA_30468).
  Heme O => Heme A. Heme O + H2O + 2 Acceptor <=> Heme A + 2 Reduced acceptor (R07412, EC 1.17.99.9). Catalysed by heme a synthase: COX15 (KLMA_20033).

This pathway is Porphyrin metabolism - Kluyveromyces marxianus.
KEGG pathway kmx00860
Class: Metabolism > Metabolism of cofactors and vitamins

Modules complete in this genome
  Heme biosynthesis, animals and fungi, glycine => heme (M00868)
